MapMan bin: RNA biosynthesis > DNA-binding transcriptional regulation > basic DNA-binding domain > basic leucine zipper (bZIP) domain > bZIP class-E transcription factor
Species: Solanum tuberosum
Database: MapMan bin assignment (Mercator4 v7, UniTato)
Identifier: 14.5.1.1.5
Parent bin: RNA biosynthesis > DNA-binding transcriptional regulation > basic DNA-binding domain > basic leucine zipper (bZIP) domain

Genes assigned to this bin (3):
- Soltu.DM.07G023890
- Soltu.DM.07G020410
- Soltu.DM.12G028390
